A KEGG organism pathway
Organism: Mycobacteroides saopaulense (Prokaryotes > Bacteria > Actinomycetota > Mycobacteroides)
Derived from the reference map by orthology, which does not show that the pathway is active here.

Reactions:
  5-Fluoromuconolactone => 2-Maleylacetate. 5-Fluoromuconolactone + H2O <=> 2-Maleylacetate + Hydrofluoric acid (R08120, EC 3.1.1.45). Catalysed by carboxymethylenebutenolidase: MYCSP_14885, MYCSP_16715, MYCSP_14495.
  4-Fluoromuconolactone => 2-Maleylacetate. 4-Fluoromuconolactone + H2O <=> 2-Maleylacetate + Hydrofluoric acid (R08121, EC 3.1.1.45). Catalysed by carboxymethylenebutenolidase: MYCSP_14885, MYCSP_16715, MYCSP_14495.

Name of this pathway: Fluorobenzoate degradation - Mycobacteroides saopaulense
KEGG pathway msao00364
Class: Metabolism > Xenobiotics biodegradation and metabolism
